Organism: Rattus norvegicus (translated from human by orthology)
Evidence: text mining, prediction, high-throughput screens or automatic expansion of pathway diagrams; not curated as such by hand

Text-mined or predicted regulation:
- Gata4 (Transcription factor GATA-4) induces transcription of [this gene product] [ExTRI; PMID 8754853]
- Myod1 induces transcription of [this gene product] [ExTRI; PMID 20053773]
- Myog induces transcription of [this gene product] [ExTRI; PMID 8413304]
- Transcription factors without a cited paper, each regulates transcription of [this gene product]: Hnf4a, Prdm14 [PAZAR, DoRothEA confidence D]; Tal1 [HOCOMOCO, PAZAR, DoRothEA confidence C]

Target: Mlc1
Identifier: D4ABB2